AGORA2 Erwinia psidii IBSBF 435: Vitamin B6 metabolism
Organism: Erwinia psidii IBSBF 435
13 reactions and 10 genes.

1. Erythrose 4-phosphate dehydrogenase, EC 1.2.1.72
   D-Erythrose 4-phosphate + H2O + NAD+ ⇌ 4-Phospho-D-erythronate + 2 H+ + NADH  (cytosol)
   Genes: Erwinia_psidii_IBSBF_435__.RAST.CDS.3615 or Erwinia_psidii_IBSBF_435__.RAST.CDS.1553

2. Erythronate 4-phosphate (4per) dehydrogenase, EC 1.1.1.290
   4-Phospho-D-erythronate + NAD+ ⇌ H+ + NADH + 2-Oxo-3-hydroxy-4-phosphobutanoate  (cytosol)
   Genes: Erwinia_psidii_IBSBF_435__.RAST.CDS.307

3. O-Phospho-4-hydroxy-L-threonine:2-oxoglutarate aminotransferase, EC 2.6.1.52
   L-glutamate + 2-Oxo-3-hydroxy-4-phosphobutanoate ⇌ 2-Oxoglutarate + O-Phospho-4-hydroxy-L-threonine  (cytosol)
   Genes: Erwinia_psidii_IBSBF_435__.RAST.CDS.4267

4. 4-Hydroxy-L-threonine synthase, EC 4.2.3.1
   H2O + O-Phospho-4-hydroxy-L-threonine → 4-Hydroxy-L-threonine + phosphate  (cytosol)
   Genes: Erwinia_psidii_IBSBF_435__.RAST.CDS.2423

5. NAD-dependent threonine 4-phosphate dehydrogenase, EC 1.1.1.262
   NAD+ + O-Phospho-4-hydroxy-L-threonine ⇌ 2-Amino-3-oxo-4-phosphonooxybutyrate + H+ + NADH  (cytosol)
   Genes: Erwinia_psidii_IBSBF_435__.RAST.CDS.2391 or Erwinia_psidii_IBSBF_435__.RAST.CDS.3954

6. pyridoxine 5-phosphate synthase, EC 2.6.99.2
   3-Amino-2-oxopropyl phosphate + 1-deoxy-D-xylulose 5-phosphate → 2 H2O + H+ + Pyridoxine 5-phosphate + phosphate  (cytosol)
   Genes: Erwinia_psidii_IBSBF_435__.RAST.CDS.1424

7. Pyridoxine 5-Phosphate Oxidase, EC 1.4.3.5
   O2 + Pyridoxine 5-phosphate → Hydrogen peroxide + Pyridoxal 5-phosphate  (cytosol)
   Genes: Erwinia_psidii_IBSBF_435__.RAST.CDS.2837

8. pyridoxine 5-phosphate oxidase (anaerboic, EC 1.4.3.5
   NAD+ + Pyridoxine 5-phosphate → H+ + NADH + Pyridoxal 5-phosphate  (cytosol)

9. Pyridoxine biosynthesis glutamine amidotransferase, EC 2.4.2.-
   Glyceraldehyde 3-phosphate + L-glutamine + D-ribulose 5-phosphate(2-) → L-glutamate + 3 H2O + H+ + phosphate + Pyridoxal 5-phosphate  (cytosol)

10. Pyridoxamine Kinase, EC 2.7.1.35
   ATP + Pyridoxamine → ADP + H+ + Pyridoxamine 5-phosphate  (cytosol)
   Genes: Erwinia_psidii_IBSBF_435__.RAST.CDS.2835

11. Pyridoxamine 5-Phosphate Oxidase, EC 1.4.3.5
   H2O + O2 + Pyridoxamine 5-phosphate → Hydrogen peroxide + Ammonium + Pyridoxal 5-phosphate  (cytosol)
   Genes: Erwinia_psidii_IBSBF_435__.RAST.CDS.2837

12. Pyridoxal Kinase, EC 2.7.1.35
   ATP + Pyridoxal → ADP + H+ + Pyridoxal 5-phosphate  (cytosol)
   Genes: Erwinia_psidii_IBSBF_435__.RAST.CDS.2835

13. Pyridoxine Kinase, EC 2.7.1.35
   ATP + Pyridoxine → ADP + H+ + Pyridoxine 5-phosphate  (cytosol)
   Genes: Erwinia_psidii_IBSBF_435__.RAST.CDS.2835

Genes: Erwinia_psidii_IBSBF_435__.RAST.CDS.2423, Erwinia_psidii_IBSBF_435__.RAST.CDS.3615, Erwinia_psidii_IBSBF_435__.RAST.CDS.1553, Erwinia_psidii_IBSBF_435__.RAST.CDS.4267, Erwinia_psidii_IBSBF_435__.RAST.CDS.2837, Erwinia_psidii_IBSBF_435__.RAST.CDS.1424, Erwinia_psidii_IBSBF_435__.RAST.CDS.307, Erwinia_psidii_IBSBF_435__.RAST.CDS.2391, Erwinia_psidii_IBSBF_435__.RAST.CDS.3954, Erwinia_psidii_IBSBF_435__.RAST.CDS.2835